pyridoxal 5'-phosphate biosynthesis II

Organism: Zea mays CML228
Source: MaizeGDB_E2P2_CML228 E2P2 pathway table (computationally predicted pathway/genome database)

Identifier: PWY-6466
Synonyms: vitamin B6 biosynthesis
Pathway class: Vitamin B6 Biosynthesis
Linked pathways: pyridoxal 5'-phosphate -> 4-amino-2-methyl-5-diphosphomethylpyrimidine biosynthesis II; D-glyceraldehyde 3-phosphate -> Glycolysis; D-ribose 5-phosphate -> pentose phosphate pathway (non-oxidative branch); L-glutamine -> L-glutamine biosynthesis I
Evidence in the reference record: experimental
References: PMID 20919991, 15771487, 16157873, 19523954, 14764090, 12271461, 12649274, 9791124

Summary (from the reference record of this pathway):
Pyridoxal-5'-phosphate (PLP, vitamin B6) is an essential cofactor in all living systems [PMID 7748903]. It plays an important role in amino acid and carbohydrate metabolism and has also been implicated in singlet oxygen resistance [PMID 11701851]. Some anaerobic bacteria, such as E. coli, synthsize pyridoxal 5'-phosphate from D-erythrose-4-phosphate and 1-deoxy-D-xylulose 5-phosphate in a multistep pathway, as described in pyridoxal 5'-phosphate biosynthesis I in MetaCyc. However, most bacteria, as well as archaebacteria, fungi, and plants synthesize PLP in a single complex reaction, as described in here. The reaction is catalyzed by the pyridoxal 5'-phosphate synthase complex, a dimeric complex that includes two different subunits [PMID 16030023]. The glutamine hydrolase subunit (encoded by pdxT) catalyzes the hydrolysis of L-glutamine, producing L-glutamate and ammonia [PMID 14585832]. The ammonia is not released from the enzyme - instead, it is channeled to the active site of the synthase subunit (pdxS) by a 100Å tunnel. The synthase subunit (Pdx1, pdxS) condenses the ammonium with D-ribose-5-phosphate and D-glyceraldehyde-3-phosphate in a complex series of reactions and produces pyridoxal 5'-phosphate [PMID 18271580]. The purified proteins have been used in vitro in a reconstituted system [PMID 15771487], and a detailed model for the enzyme's mechanism has been suggested [PMID 17189272, 18271580, 18260082, 18516049].

Steps:
1. aldehydo-D-ribose 5-phosphate + D-glyceraldehyde 3-phosphate + L-glutamine => H+ + pyridoxal 5'-phosphate + L-glutamate + phosphate + 3 H2O (EC 4.3.3.6; RXN-11322)
   enzyme: pyridoxal 5'-phosphate synthase (glutamine hydrolyzing), encoded by Zm00022ab065810, Zm00022ab119660, Zm00022ab126900, Zm00022ab184150, Zm00022ab211590, Zm00022ab261850, Zm00022ab286270, Zm00022ab303550

Genes (8): Zm00022ab065810, Zm00022ab119660, Zm00022ab126900, Zm00022ab184150, Zm00022ab211590, Zm00022ab261850, Zm00022ab286270, Zm00022ab303550
